GMP biosynthesis in Exserohilum turcica Et28A

Class: Purine metabolism. Proteins placed by automatic annotation (unreviewed entries).

Sub-pathway: GMP from XMP (L-Gln route)
Step 1 of 1: GMP synthase (glutamine-hydrolyzing) (EC 6.3.5.2). Genes: SETTUDRAFT_41331 (R0KBN2)
  XMP + L-glutamine + ATP + H2O = GMP + L-glutamate + AMP + diphosphate + 2 H(+) [RHEA:11680]
